Methylglyoxal degradation in Photobacterium frigidiphilum

Class: Secondary metabolite metabolism. Proteins placed by automatic annotation (unreviewed entries).

Sub-pathway: (R)-lactate from methylglyoxal
Step 1 of 2: lactoylglutathione lyase (EC 4.4.1.5). Genes: gloA (C9J12_03490, A0A2T3JPQ0)
  (R)-S-lactoylglutathione = methylglyoxal + glutathione [RHEA:19069]
Step 2 of 2: hydroxyacylglutathione hydrolase (EC 3.1.2.6). Genes: gloB (C9J12_27785, A0A2T3J6T3)
  an S-(2-hydroxyacyl)glutathione + H2O = a 2-hydroxy carboxylate + glutathione + H(+) [RHEA:21864]
